# Amino acid metabolism > shikimate group amino acid biosynthesis > tryptophan

Organism: Zea mays
Source: MapMan bin assignment (MapMan store resource 537)

Amino acid metabolism > shikimate group amino acid biosynthesis > tryptophan > anthranilate synthase heterodimer (5):
- LOC100383739 (Anthranilate synthase beta subunit 1 chloroplastic)
- LOC103625743 (anthranilate synthase alpha subunit 1, chloroplastic)
- LOC103644282 (anthranilate synthase alpha subunit 1, chloroplastic)
- LOC542286 (anthranilate synthase homolog1)
- LOC606722 (uncharacterized LOC606722)

Amino acid metabolism > shikimate group amino acid biosynthesis > tryptophan > anthranilate phosphoribosyltransferase (1):
LOC100192060

Amino acid metabolism > shikimate group amino acid biosynthesis > tryptophan > phosphoribosyanthranilate isomerase (2):
LOC100194071 LOC100274239

Amino acid metabolism > shikimate group amino acid biosynthesis > tryptophan > indole-3-glycerol phosphate synthase (3):
- LOC100272983 (Indole-3-glycerol phosphate synthase chloroplastic)
- LOC100274566 (Indole-3-glycerol phosphate synthase chloroplastic)
- LOC100286258 (indole-3-glycerol phosphate synthase)

Amino acid metabolism > shikimate group amino acid biosynthesis > tryptophan > tryptophan synthase heterodimer (11):
- LOC100170238 (tryptophan synthase alpha)
- LOC100273163 (uncharacterized LOC100273163)
- LOC103640902 (uncharacterized LOC103640902)
- LOC103644181 (tryptophan synthase alpha chain, chloroplastic)
- LOC103644182 (indole-3-glycerol phosphate lyase, chloroplastic-like)
- LOC103652427 (tryptophan synthase alpha chain)
- LOC541855 (indole-3-glycerol phosphate lyase 1)
- LOC542117 (benzoxazinless 1)
- LOC732803 (orange pericarp 2)
- LOC732842 (orange pericarp 1)
- Zm00001d028678

Identifier: 4.5.3
Parent bin: Amino acid metabolism > shikimate group amino acid biosynthesis
Child terms with annotated genes: Amino acid metabolism > shikimate group amino acid biosynthesis > tryptophan > anthranilate synthase heterodimer (5); Amino acid metabolism > shikimate group amino acid biosynthesis > tryptophan > anthranilate phosphoribosyltransferase (1); Amino acid metabolism > shikimate group amino acid biosynthesis > tryptophan > phosphoribosyanthranilate isomerase (2); Amino acid metabolism > shikimate group amino acid biosynthesis > tryptophan > indole-3-glycerol phosphate synthase (3); Amino acid metabolism > shikimate group amino acid biosynthesis > tryptophan > tryptophan synthase heterodimer (11)
